Protein biosynthesis > organelle machinery > mitochondrial ribosome > small ribosomal subunit proteome > component mtRPS12
Triticum dicoccoides, MapMan bin assignment (PLAZA 5.0)

Identifier: 17.7.1.2.10
Parent bin: Protein biosynthesis > organelle machinery > mitochondrial ribosome > small ribosomal subunit proteome

Genes assigned to this bin (10):
- LOC119281452 (ribosomal protein S12, mitochondrial-like)
- LOC119296882 (ribosomal protein S12, mitochondrial-like)
- LOC119301640 (ribosomal protein S12, mitochondrial-like)
- TRIDC1BG023440
- TRIDC3AG024100
- TRIDC4AG062600
- TRIDC4BG024190
- TRIDC5BG016040
- TRIDC7AG054030
- TRIDC7BG024480
